Pathway: Fatty acid biosynthesis - Hyaena hyaena (striped hyena)
KEGG pathway hhv00061
Organism: Hyaena hyaena (striped hyena) (Eukaryotes > Animals > Mammals > Carnivora)
Derived from the reference map by orthology, which does not show that the pathway is active here.
Class: Metabolism > Lipid metabolism

## Fatty acid biosynthesis, elongation (module M00083, complete in this genome)
1. Acetyl-[acyl-carrier protein] + Malonyl-[acyl-carrier protein] => Acetoacetyl-[acp]. Acetyl-[acyl-carrier protein] + Malonyl-[acyl-carrier protein] <=> Acetoacetyl-[acp] + CO2 + Acyl-carrier protein (R04355, EC 2.3.1.179, 2.3.1.85). Catalysed by fatty acid synthase, animal type: FASN (120228300); 3-oxoacyl-[acyl-carrier-protein] synthase II: OXSM (120245064).
2. Acetoacetyl-[acp] <=> (3R)-3-Hydroxybutanoyl-[acyl-carrier protein]. (3R)-3-Hydroxybutanoyl-[acyl-carrier protein] + NADP+ <=> Acetoacetyl-[acp] + NADPH + H+ (R04533, EC 2.3.1.85, 1.1.1.-). Catalysed by fatty acid synthase, animal type: FASN; carbonyl reductase 4 / 3-oxoacyl-[acyl-carrier protein] reductase beta subunit: CBR4 (120244766).
3. (3R)-3-Hydroxybutanoyl-[acyl-carrier protein] <=> But-2-enoyl-[acyl-carrier protein]. (3R)-3-Hydroxybutanoyl-[acyl-carrier protein] <=> But-2-enoyl-[acyl-carrier protein] + H2O (R04428, EC 2.3.1.85, 4.2.1.-). Catalysed by fatty acid synthase, animal type: FASN; 3-hydroxyacyl-thioester dehydratase, animal type: HTD2 (120238602).
4. But-2-enoyl-[acyl-carrier protein] <=> Butyryl-[acp]. Butyryl-[acp] + NADP+ <=> But-2-enoyl-[acyl-carrier protein] + NADPH + H+ (R04430, EC 2.3.1.85, 1.3.1.-). Catalysed by fatty acid synthase, animal type: FASN; mitochondrial enoyl-[acyl-carrier protein] reductase / trans-2-enoyl-CoA reductase: MECR (120233014).
5. Butyryl-[acp] + Malonyl-[acyl-carrier protein] => 3-Oxohexanoyl-[acp]. Butyryl-[acp] + Malonyl-[acyl-carrier protein] <=> 3-Oxohexanoyl-[acp] + CO2 + Acyl-carrier protein (R04952, EC 2.3.1.179, 2.3.1.85). Catalysed by fatty acid synthase, animal type: FASN; 3-oxoacyl-[acyl-carrier-protein] synthase II: OXSM.
6. 3-Oxohexanoyl-[acp] <=> (3R)-3-Hydroxyhexanoyl-[acyl-carrier protein]. (3R)-3-Hydroxyhexanoyl-[acyl-carrier protein] + NADP+ <=> 3-Oxohexanoyl-[acp] + NADPH + H+ (R04953, EC 2.3.1.85, 1.1.1.-). Catalysed by fatty acid synthase, animal type: FASN; carbonyl reductase 4 / 3-oxoacyl-[acyl-carrier protein] reductase beta subunit: CBR4.
7. (3R)-3-Hydroxyhexanoyl-[acyl-carrier protein] <=> trans-Hex-2-enoyl-[acp]. (3R)-3-Hydroxyhexanoyl-[acyl-carrier protein] <=> trans-Hex-2-enoyl-[acp] + H2O (R04954, EC 2.3.1.85, 4.2.1.-). Catalysed by fatty acid synthase, animal type: FASN; 3-hydroxyacyl-thioester dehydratase, animal type: HTD2.
8. trans-Hex-2-enoyl-[acp] <=> Hexanoyl-[acp]. Hexanoyl-[acp] + NADP+ <=> trans-Hex-2-enoyl-[acp] + NADPH + H+ (R04956, EC 2.3.1.85, 1.3.1.-). Catalysed by fatty acid synthase, animal type: FASN; mitochondrial enoyl-[acyl-carrier protein] reductase / trans-2-enoyl-CoA reductase: MECR.
9. Hexanoyl-[acp] + Malonyl-[acyl-carrier protein] => 3-Oxooctanoyl-[acp]. Hexanoyl-[acp] + Malonyl-[acyl-carrier protein] <=> 3-Oxooctanoyl-[acp] + CO2 + Acyl-carrier protein (R04957, EC 2.3.1.179, 2.3.1.85). Catalysed by fatty acid synthase, animal type: FASN; 3-oxoacyl-[acyl-carrier-protein] synthase II: OXSM.
10. 3-Oxooctanoyl-[acp] <=> (3R)-3-Hydroxyoctanoyl-[acyl-carrier protein]. (3R)-3-Hydroxyoctanoyl-[acyl-carrier protein] + NADP+ <=> 3-Oxooctanoyl-[acp] + NADPH + H+ (R04536, EC 2.3.1.85, 1.1.1.-). Catalysed by fatty acid synthase, animal type: FASN; carbonyl reductase 4 / 3-oxoacyl-[acyl-carrier protein] reductase beta subunit: CBR4.
11. (3R)-3-Hydroxyoctanoyl-[acyl-carrier protein] <=> trans-Oct-2-enoyl-[acp]. (3R)-3-Hydroxyoctanoyl-[acyl-carrier protein] <=> trans-Oct-2-enoyl-[acp] + H2O (R04537, EC 2.3.1.85, 4.2.1.-). Catalysed by fatty acid synthase, animal type: FASN; 3-hydroxyacyl-thioester dehydratase, animal type: HTD2.
12. trans-Oct-2-enoyl-[acp] <=> Octanoyl-[acp]. Octanoyl-[acp] + NADP+ <=> trans-Oct-2-enoyl-[acp] + NADPH + H+ (R04959, EC 2.3.1.85, 1.3.1.-). Catalysed by fatty acid synthase, animal type: FASN; mitochondrial enoyl-[acyl-carrier protein] reductase / trans-2-enoyl-CoA reductase: MECR.
13. Octanoyl-[acp] + Malonyl-[acyl-carrier protein] => 3-Oxodecanoyl-[acp]. Octanoyl-[acp] + Malonyl-[acyl-carrier protein] <=> 3-Oxodecanoyl-[acp] + CO2 + Acyl-carrier protein (R04960, EC 2.3.1.179, 2.3.1.85). Catalysed by fatty acid synthase, animal type: FASN; 3-oxoacyl-[acyl-carrier-protein] synthase II: OXSM.
14. 3-Oxodecanoyl-[acp] <=> (3R)-3-Hydroxydecanoyl-[acyl-carrier protein]. (3R)-3-Hydroxydecanoyl-[acyl-carrier protein] + NADP+ <=> 3-Oxodecanoyl-[acp] + NADPH (R04534, EC 2.3.1.85, 1.1.1.-). Catalysed by fatty acid synthase, animal type: FASN; carbonyl reductase 4 / 3-oxoacyl-[acyl-carrier protein] reductase beta subunit: CBR4.
15. (3R)-3-Hydroxydecanoyl-[acyl-carrier protein] <=> trans-Dec-2-enoyl-[acp]. (3R)-3-Hydroxydecanoyl-[acyl-carrier protein] <=> trans-Dec-2-enoyl-[acp] + H2O (R04535, EC 2.3.1.85, 4.2.1.-). Catalysed by fatty acid synthase, animal type: FASN; 3-hydroxyacyl-thioester dehydratase, animal type: HTD2.
16. trans-Dec-2-enoyl-[acp] <=> Decanoyl-[acp]. Decanoyl-[acp] + NADP+ <=> trans-Dec-2-enoyl-[acp] + NADPH + H+ (R04962, EC 2.3.1.85, 1.3.1.-). Catalysed by fatty acid synthase, animal type: FASN; mitochondrial enoyl-[acyl-carrier protein] reductase / trans-2-enoyl-CoA reductase: MECR.
17. Decanoyl-[acp] + Malonyl-[acyl-carrier protein] => 3-Oxododecanoyl-[acp]. Decanoyl-[acp] + Malonyl-[acyl-carrier protein] <=> 3-Oxododecanoyl-[acp] + CO2 + Acyl-carrier protein (R04963, EC 2.3.1.179, 2.3.1.85). Catalysed by fatty acid synthase, animal type: FASN; 3-oxoacyl-[acyl-carrier-protein] synthase II: OXSM.
18. 3-Oxododecanoyl-[acp] <=> (3R)-3-Hydroxydodecanoyl-[acyl-carrier protein]. (3R)-3-Hydroxydodecanoyl-[acyl-carrier protein] + NADP+ <=> 3-Oxododecanoyl-[acp] + NADPH + H+ (R04964, EC 2.3.1.85, 1.1.1.-). Catalysed by fatty acid synthase, animal type: FASN; carbonyl reductase 4 / 3-oxoacyl-[acyl-carrier protein] reductase beta subunit: CBR4.
19. (3R)-3-Hydroxydodecanoyl-[acyl-carrier protein] <=> trans-Dodec-2-enoyl-[acp]. (3R)-3-Hydroxydodecanoyl-[acyl-carrier protein] <=> trans-Dodec-2-enoyl-[acp] + H2O (R04965, EC 2.3.1.85, 4.2.1.-). Catalysed by fatty acid synthase, animal type: FASN; 3-hydroxyacyl-thioester dehydratase, animal type: HTD2.
20. trans-Dodec-2-enoyl-[acp] <=> Dodecanoyl-[acyl-carrier protein]. Dodecanoyl-[acyl-carrier protein] + NADP+ <=> trans-Dodec-2-enoyl-[acp] + NADPH + H+ (R04725, EC 2.3.1.85, 1.3.1.-). Catalysed by fatty acid synthase, animal type: FASN; mitochondrial enoyl-[acyl-carrier protein] reductase / trans-2-enoyl-CoA reductase: MECR.
21. Dodecanoyl-[acyl-carrier protein] + Malonyl-[acyl-carrier protein] => 3-Oxotetradecanoyl-[acp]. Dodecanoyl-[acyl-carrier protein] + Malonyl-[acyl-carrier protein] <=> 3-Oxotetradecanoyl-[acp] + CO2 + Acyl-carrier protein (R04726, EC 2.3.1.179, 2.3.1.85). Catalysed by fatty acid synthase, animal type: FASN; 3-oxoacyl-[acyl-carrier-protein] synthase II: OXSM.
22. 3-Oxotetradecanoyl-[acp] <=> (3R)-3-Hydroxytetradecanoyl-[acyl-carrier protein]. (3R)-3-Hydroxytetradecanoyl-[acyl-carrier protein] + NADP+ <=> 3-Oxotetradecanoyl-[acp] + NADPH + H+ (R04566, EC 2.3.1.85, 1.1.1.-). Catalysed by fatty acid synthase, animal type: FASN; carbonyl reductase 4 / 3-oxoacyl-[acyl-carrier protein] reductase beta subunit: CBR4.
23. (3R)-3-Hydroxytetradecanoyl-[acyl-carrier protein] <=> trans-Tetradec-2-enoyl-[acp]. (3R)-3-Hydroxytetradecanoyl-[acyl-carrier protein] <=> trans-Tetradec-2-enoyl-[acp] + H2O (R04568, EC 2.3.1.85, 4.2.1.-). Catalysed by fatty acid synthase, animal type: FASN; 3-hydroxyacyl-thioester dehydratase, animal type: HTD2.
24. trans-Tetradec-2-enoyl-[acp] <=> Tetradecanoyl-[acp]. Tetradecanoyl-[acp] + NADP+ <=> trans-Tetradec-2-enoyl-[acp] + NADPH + H+ (R04967, EC 2.3.1.85, 1.3.1.-). Catalysed by fatty acid synthase, animal type: FASN; mitochondrial enoyl-[acyl-carrier protein] reductase / trans-2-enoyl-CoA reductase: MECR.
25. Tetradecanoyl-[acp] + Malonyl-[acyl-carrier protein] => 3-Oxohexadecanoyl-[acp]. Tetradecanoyl-[acp] + Malonyl-[acyl-carrier protein] <=> 3-Oxohexadecanoyl-[acp] + CO2 + Acyl-carrier protein (R04968, EC 2.3.1.179, 2.3.1.85). Catalysed by fatty acid synthase, animal type: FASN; 3-oxoacyl-[acyl-carrier-protein] synthase II: OXSM.
26. 3-Oxohexadecanoyl-[acp] <=> (3R)-3-Hydroxypalmitoyl-[acyl-carrier protein]. (3R)-3-Hydroxypalmitoyl-[acyl-carrier protein] + NADP+ <=> 3-Oxohexadecanoyl-[acp] + NADPH + H+ (R04543, EC 2.3.1.85, 1.1.1.-). Catalysed by fatty acid synthase, animal type: FASN; carbonyl reductase 4 / 3-oxoacyl-[acyl-carrier protein] reductase beta subunit: CBR4.
27. (3R)-3-Hydroxypalmitoyl-[acyl-carrier protein] <=> trans-Hexadec-2-enoyl-[acp]. (3R)-3-Hydroxypalmitoyl-[acyl-carrier protein] <=> trans-Hexadec-2-enoyl-[acp] + H2O (R04544, EC 2.3.1.85, 4.2.1.-). Catalysed by fatty acid synthase, animal type: FASN; 3-hydroxyacyl-thioester dehydratase, animal type: HTD2.
28. trans-Hexadec-2-enoyl-[acp] <=> Hexadecanoyl-[acp]. Hexadecanoyl-[acp] + NADP+ <=> trans-Hexadec-2-enoyl-[acp] + NADPH + H+ (R04970, EC 2.3.1.85, 1.3.1.-). Catalysed by fatty acid synthase, animal type: FASN; mitochondrial enoyl-[acyl-carrier protein] reductase / trans-2-enoyl-CoA reductase: MECR.

## Fatty acid biosynthesis, initiation (module M00082, complete in this genome)
1. Acetyl-CoA <=> Malonyl-CoA. ATP + Acetyl-CoA + HCO3- <=> ADP + Orthophosphate + Malonyl-CoA (R00742, EC 6.4.1.2). Catalysed by acetyl-CoA carboxylase / biotin carboxylase 2: ACACB (120237339); acetyl-CoA carboxylase / biotin carboxylase 1: ACACA (120248107).
2. Malonyl-CoA => Malonyl-[acyl-carrier protein]. Malonyl-CoA + Acyl-carrier protein <=> CoA + Malonyl-[acyl-carrier protein] (R01626, EC 2.3.1.39, 2.3.1.85). Catalysed by [acyl-carrier-protein] S-malonyltransferase: MCAT (120235078); fatty acid synthase, animal type: FASN.
3. From the substrate of step 1: Acetyl-CoA => Acetyl-[acyl-carrier protein]. Acetyl-CoA + Acyl-carrier protein <=> CoA + Acetyl-[acyl-carrier protein] (R01624, EC 2.3.1.85). Catalysed by fatty acid synthase, animal type: FASN.
4. Acetyl-[acyl-carrier protein] + Malonyl-[acyl-carrier protein] => Acetoacetyl-[acp]. Reaction R04355 (FASN, OXSM), as in step 1 of module M00083.

## Further reactions
Hexadecanoic acid => Palmitoyl-CoA. ATP + Hexadecanoic acid + CoA <=> AMP + Palmitoyl-CoA + Diphosphate (R01280, EC 6.2.1.3). Catalysed by long-chain-fatty-acid---CoA ligase: ACSL4 (120232668), ACSL3 (120234839), ACSL5 (120235353), ACSL6 (120245486), ACSL1 (120246370); long-chain-fatty-acid---CoA ligase: ACSBG1 (120219899), ACSBG2 (120223294), 120223309.
Acyl-[acyl-carrier protein] + Malonyl-[acyl-carrier protein] => 3-Oxoacyl-[acyl-carrier protein]. Acyl-[acyl-carrier protein] + Malonyl-[acyl-carrier protein] <=> 3-Oxoacyl-[acyl-carrier protein] + CO2 + Acyl-carrier protein (R02768, EC 2.3.1.179). Catalysed by 3-oxoacyl-[acyl-carrier-protein] synthase II: OXSM.
3-Oxoacyl-[acyl-carrier protein] <=> (3R)-3-Hydroxyacyl-[acyl-carrier protein]. (3R)-3-Hydroxyacyl-[acyl-carrier protein] + NADP+ <=> 3-Oxoacyl-[acyl-carrier protein] + NADPH + H+ (R02767, EC 1.1.1.-). Catalysed by carbonyl reductase 4 / 3-oxoacyl-[acyl-carrier protein] reductase beta subunit: CBR4.
(3R)-3-Hydroxyacyl-[acyl-carrier protein] <=> trans-2,3-Dehydroacyl-[acyl-carrier protein]. (3R)-3-Hydroxyacyl-[acyl-carrier protein] <=> trans-2,3-Dehydroacyl-[acyl-carrier protein] + H2O (R10208, EC 4.2.1.-). Catalysed by 3-hydroxyacyl-thioester dehydratase, animal type: HTD2.
trans-2,3-Dehydroacyl-[acyl-carrier protein] <=> Acyl-[acyl-carrier protein]. Acyl-[acyl-carrier protein] + NADP+ <=> trans-2,3-Dehydroacyl-[acyl-carrier protein] + NADPH + H+ (R01404, EC 1.3.1.-). Catalysed by fatty acid synthase, animal type: FASN; mitochondrial enoyl-[acyl-carrier protein] reductase / trans-2-enoyl-CoA reductase: MECR.
Hexadecanoyl-[acp] + Malonyl-[acyl-carrier protein] => 3-Oxostearoyl-[acp]. Hexadecanoyl-[acp] + Malonyl-[acyl-carrier protein] <=> 3-Oxostearoyl-[acp] + Acyl-carrier protein + CO2 (R07762, EC 2.3.1.179). Catalysed by 3-oxoacyl-[acyl-carrier-protein] synthase II: OXSM.
Tetradecanoyl-[acp] => Tetradecanoic acid. Tetradecanoyl-[acp] + H2O <=> Acyl-carrier protein + Tetradecanoic acid (R08159, EC 3.1.2.14). Catalysed by fatty acid synthase, animal type: FASN.
Hexadecanoyl-[acp] => Hexadecanoic acid. Hexadecanoyl-[acp] + H2O <=> Acyl-carrier protein + Hexadecanoic acid (R01706, EC 2.3.1.85). Catalysed by fatty acid synthase, animal type: FASN.
Malonyl-CoA + Acetyl-CoA => Long-chain fatty acid. Acetyl-CoA + n Malonyl-CoA + 2n NADPH + 2n H+ <=> Long-chain fatty acid + n CO2 + 2n NADP+ + (n+1) CoA + n H2O (R05188, EC 2.3.1.85). Catalysed by fatty acid synthase, animal type: FASN.
Long-chain fatty acid => Long-chain acyl-CoA. ATP + Long-chain fatty acid + CoA <=> AMP + Diphosphate + Long-chain acyl-CoA (R00390, EC 6.2.1.3). Catalysed by long-chain-fatty-acid---CoA ligase: ACSL4, ACSL3, ACSL5, ACSL6, ACSL1; long-chain-fatty-acid---CoA ligase: ACSBG1, ACSBG2, 120223309.
Malonate => Malonyl-CoA. ATP + Malonate + CoA <=> AMP + Diphosphate + Malonyl-CoA (R12300, EC 6.2.1.76, 6.2.1.-). Catalysed by malonyl-CoA/methylmalonyl-CoA synthetase: ACSF3 (120226893).

## Other genes on the map
HSD17B8 (120238155): estradiol 17-beta-dehydrogenase 8 isoform X1 [K13370; EC 1.1.1.62, 1.1.1.239]

## Modules complete in this genome
beta-Oxidation, acyl-CoA synthesis (M00086)
Fatty acid biosynthesis, initiation (M00082)
Fatty acid biosynthesis, elongation (M00083)
Fatty acid biosynthesis in mitochondria, animals (M00873)
